Organism: Limnovirga soli. Proteins placed by automatic annotation (unreviewed entries).

Sub-pathway: chorismate from D-erythrose 4-phosphate and phosphoenolpyruvate
Step 3 of 7: 3-dehydroquinate dehydratase (EC 4.2.1.10). Genes: aroQ (GD597_09250, A0A8J8FIF1)
  3-dehydroquinate = 3-dehydroshikimate + H2O [RHEA:21096]
Step 5 of 7: shikimate kinase (EC 2.7.1.71). Genes: aroK (GD597_18550, A0A8J8FG81)
  shikimate + ATP = 3-phosphoshikimate + ADP + H(+) [RHEA:13121]
Step 6 of 7: 3-phosphoshikimate 1-carboxyvinyltransferase (EC 2.5.1.19). Genes: aroA (GD597_19120, A0A8J8JVP7)
  3-phosphoshikimate + phosphoenolpyruvate = 5-O-(1-carboxyvinyl)-3-phosphoshikimate + phosphate [RHEA:21256]
Step 7 of 7: chorismate synthase (EC 4.2.3.5). Genes: aroC (GD597_19115, A0A8J8JWB9)
  5-O-(1-carboxyvinyl)-3-phosphoshikimate = chorismate + phosphate [RHEA:21020]

Pathway: chorismate biosynthesis (metabolic intermediate biosynthesis) in Limnovirga soli.
